biotin-carboxyl carrier protein assembly

Organism: Streptococcus pneumoniae Taiwan19F-14
Source: SPNE487213Cyc 17.0 (computationally predicted pathway/genome database)

Identifier: PWY0-1264
Synonyms: BCCP assembly
Pathway class: Fatty Acids and Lipids Biosynthesis
Evidence: computational

Steps:
1. a [biotin-carboxyl-carrier protein monomer] + biotin + ATP => diphosphate + AMP + a biotinylated [BCCP monomer] (EC 6.3.4.15; BIOTINLIG-RXN)
   enzyme: biotin--protein ligase, encoded by SPT_1823; located in cytoplasm
2. 2 biotinylated [BCCP monomer] => a biotinylated [BCCP dimer] (RXN-7101; spontaneous)
3. a biotinylated [BCCP dimer] + bicarbonate + ATP => phosphate + a carboxylated-biotinylated [BCCP dimer] + ADP + H+ (EC 6.3.4.14; BIOTIN-CARBOXYL-RXN)
   no enzyme is linked to this step in the database
   follows step 4
4. acetyl-CoA + a carboxylated-biotinylated [BCCP dimer] => malonyl-CoA + a biotinylated [BCCP dimer] (EC 6.4.1.2; RXN0-5055)
   enzyme: acetyl-CoA carboxylase subunit alpha, encoded by accA (SPT_0464); located in cytoplasm
   enzyme: acetyl-CoA carboxylase subunit beta, encoded by accD (SPT_0463); located in cytoplasm
   enzyme: acetyl-CoA carboxylase biotin carboxylase subunit, encoded by accC (SPT_0462); located in cytoplasm

Genes (4): SPT_1823, accA, accD, accC
